[NiFe] hydrogenase maturation in Thermosulfuriphilus ammonigenes

Class: Protein modification. Proteins placed by automatic annotation (unreviewed entries).

Member. Genes: hypF (G4V39_05075, A0A6G7PVN3)
  C-terminal L-cysteinyl-[HypE protein] + carbamoyl phosphate + ATP + H2O = C-terminal S-carboxamide-L-cysteinyl-[HypE protein] + AMP + phosphate + diphosphate + H(+) [RHEA:55636]
